Phosphatidylethanolamine biosynthesis in Podarcis muralis

Class: Phospholipid metabolism. Proteins placed by automatic annotation (unreviewed entries).

Sub-pathway: phosphatidylethanolamine from CDP-diacylglycerol
Step 2 of 2: phosphatidylserine decarboxylase (EC 4.1.1.65). Genes: PISD (A0A670JUM5)
  a 1,2-diacyl-sn-glycero-3-phospho-L-serine + H(+) = a 1,2-diacyl-sn-glycero-3-phosphoethanolamine + CO2 [RHEA:20828]

Not placed at a step:
Other members. Genes: PCYT2 (A0A670IAD5)
